Ascorbate and aldarate metabolism - Caldimonas thermodepolymerans
KEGG pathway sthm00053
Organism: Caldimonas thermodepolymerans (Prokaryotes > Bacteria > Betaproteobacteria > Caldimonas)
Genes are placed on KEGG's reference pathway by orthology. The organism may not use every step.
Class: Metabolism > Carbohydrate metabolism

Reactions:
  UDP-glucose => UDP-glucuronate. UDP-glucose + H2O + 2 NAD+ <=> UDP-glucuronate + 2 NADH + 2 H+ (R00286, EC 1.1.1.22). Catalysed by UDPglucose 6-dehydrogenase: IS481_01280, IS481_01325, IS481_05085.
  D-Glucuronolactone <=> D-Glucarate. D-Glucuronolactone + NAD+ + 2 H2O <=> D-Glucarate + NADH + H+ (R02957, EC 1.2.1.3). Catalysed by aldehyde dehydrogenase (NAD+): IS481_04230.
  2,5-Dioxopentanoate <=> 2-Oxoglutarate. 2,5-Dioxopentanoate + NADP+ + H2O <=> 2-Oxoglutarate + NADPH + H+ (R00264, EC 1.2.1.3). Catalysed by aldehyde dehydrogenase (NAD+): IS481_04230.
  L-Arabinonate <=> 2-Dehydro-3-deoxy-L-arabinonate. L-Arabinonate <=> 2-Dehydro-3-deoxy-L-arabinonate + H2O (R02522, EC 4.2.1.25). Catalysed by L-arabonate dehydrase: IS481_17795.
